A KEGG organism pathway
Organism: Tistrella mobilis (Prokaryotes > Bacteria > Alphaproteobacteria > Tistrella)
Genes are placed on KEGG's reference pathway by orthology. The organism may not use every step.

[Reaction sequence 1]
Step 1: Acetyl-CoA <=> Acetyl phosphate. Acetyl-CoA + Orthophosphate <=> CoA + Acetyl phosphate (R00230, EC 2.3.1.8). Catalysed by phosphate acetyltransferase: TMO_2569.
Step 2: Acetyl phosphate <=> Acetate. ATP + Acetate <=> ADP + Acetyl phosphate (R00315, EC 2.7.2.1). Catalysed by acetate kinase: ackA (TMO_2568).

[Reaction sequence 2 (genes listed for only part of it)]
Step 1: Acetyl-CoA => Malonyl-CoA. ATP + Acetyl-CoA + HCO3- <=> ADP + Orthophosphate + Malonyl-CoA (R00742, EC 6.4.1.2). Catalysed by acetyl-CoA carboxylase, biotin carboxylase subunit: accC (TMO_1151), TMO_c0733; acetyl-CoA carboxylase carboxyl transferase subunit alpha: accA (TMO_0351); acetyl-CoA carboxylase carboxyl transferase subunit beta: accD (TMO_3236); acetyl-CoA carboxylase biotin carboxyl carrier protein: TMO_1152, accB (TMO_c0732), TMO_c0823.
Step 2: Malonyl-CoA => 3-Oxopropanoate. Reaction R00740. No gene is listed for this step.
Step 3: 3-Oxopropanoate => 3-Hydroxypropanoate. Reaction R09289. No gene is listed for this step.
Step 4: 3-Hydroxypropanoate => 3-Hydroxypropionyl-CoA. Reaction R09286. No gene is listed for this step.
Step 5: 3-Hydroxypropionyl-CoA => Propenoyl-CoA. Reaction R03045. No gene is listed for this step.
Step 6: Propenoyl-CoA => Propanoyl-CoA. Reaction R00919. No gene is listed for this step.
Step 7: Propanoyl-CoA => (S)-Methylmalonyl-CoA. Reaction R01859. No gene is listed for this step.
Step 8: (S)-Methylmalonyl-CoA => (R)-Methylmalonyl-CoA. (R)-Methylmalonyl-CoA <=> (S)-Methylmalonyl-CoA (R02765, EC 5.1.99.1). Catalysed by methylmalonyl-CoA/ethylmalonyl-CoA epimerase: TMO_1961.
Step 9: (R)-Methylmalonyl-CoA <=> Succinyl-CoA (R00833, EC 5.4.99.2). Catalysed by methylmalonyl-CoA mutase: mutB (TMO_c0831), mutA (TMO_c0832).
Step 10: Succinyl-CoA => Succinate. Reaction R00406. No gene is listed for this step.
Step 11: Succinate <=> Fumarate. Quinone + Succinate <=> Hydroquinone + Fumarate (R02164, EC 1.3.5.1). Catalysed by succinate dehydrogenase flavoprotein subunit: sdhA (TMO_3275); succinate dehydrogenase iron-sulfur subunit: sdhB (TMO_3276); succinate dehydrogenase cytochrome b subunit: sdhC (TMO_3273); succinate dehydrogenase membrane anchor subunit: sdhD (TMO_3274).
Step 12: Fumarate <=> (S)-Malate. (S)-Malate <=> Fumarate + H2O (R01082, EC 4.2.1.2). Catalysed by fumarate hydratase, class II: TMO_0081.
Step 13: (S)-Malate => L-Malyl-CoA. Reaction R00406. No gene is listed for this step.
Step 14: L-Malyl-CoA <=> Acetyl-CoA + Glyoxylate (R00473, EC 4.1.3.24). Catalysed by malyl-CoA/(S)-citramalyl-CoA lyase: citE (TMO_0350).
Step 15: From the product of step 6: Propanoyl-CoA => L-erythro-3-Methylmalyl-CoA. Propanoyl-CoA + Glyoxylate <=> L-erythro-3-Methylmalyl-CoA (R00934, EC 4.1.3.24). Catalysed by malyl-CoA/(S)-citramalyl-CoA lyase: citE.
Step 16: L-erythro-3-Methylmalyl-CoA => 2-Methylfumaryl-CoA. L-erythro-3-Methylmalyl-CoA <=> 2-Methylfumaryl-CoA + H2O (R05076, EC 4.2.1.148). Catalysed by 2-methylfumaryl-CoA hydratase: TMO_3272.
Step 17: 2-Methylfumaryl-CoA => 3-Methylfumaryl-CoA. Reaction R09283. No gene is listed for this step.
Step 18: 3-Methylfumaryl-CoA => (3S)-Citramalyl-CoA. 3-Methylfumaryl-CoA + H2O <=> (3S)-Citramalyl-CoA (R09282, EC 4.2.1.153). Catalysed by 3-methylfumaryl-CoA hydratase: htd2 (TMO_0524).
Step 19: (3S)-Citramalyl-CoA <=> Acetyl-CoA + Pyruvate (R00237, EC 4.1.3.25). Catalysed by malyl-CoA/(S)-citramalyl-CoA lyase: citE.

[Reaction sequence 3 (genes listed for only part of it)]
Step 1: Acetyl-CoA => Pyruvate. Reaction R01196 or R10866. No gene is listed for this step.
Step 2: Pyruvate => Phosphoenolpyruvate. ATP + Pyruvate + Orthophosphate <=> AMP + Phosphoenolpyruvate + Diphosphate (R00206, EC 2.7.9.1). Catalysed by pyruvate, orthophosphate dikinase: ppdK (TMO_1662), TMO_c0266, ppdK (TMO_c0793).
Step 3: Phosphoenolpyruvate => Oxaloacetate. Orthophosphate + Oxaloacetate <=> H2O + Phosphoenolpyruvate + CO2 (R00345, EC 4.1.1.31). Catalysed by phosphoenolpyruvate carboxylase: TMO_0414.
Step 4: Oxaloacetate => (S)-Malate. (S)-Malate + NAD+ <=> Oxaloacetate + NADH + H+ (R00342, EC 1.1.1.37). Catalysed by malate dehydrogenase: TMO_3009.
Step 5: (S)-Malate <=> Fumarate. Reaction R01082 (TMO_0081), as in step 12 of reaction sequence 2.
Step 6: Fumarate <=> Succinate. Reaction R02164 (sdhA, sdhB, sdhC, sdhD), as in step 11 of reaction sequence 2.
Step 7: Succinate => Succinyl-CoA. ATP + Succinate + CoA <=> ADP + Orthophosphate + Succinyl-CoA (R00405, EC 6.2.1.5). Catalysed by succinyl-CoA synthetase alpha subunit: sucD (TMO_3007); succinyl-CoA synthetase beta subunit: sucC (TMO_3008).
Step 8: Succinyl-CoA => 2-Oxoglutarate. Reaction R01197. No gene is listed for this step.
Step 9: 2-Oxoglutarate => Isocitrate. Isocitrate + NADP+ <=> 2-Oxoglutarate + CO2 + NADPH + H+ (R00267, EC 1.1.1.42). Catalysed by isocitrate dehydrogenase: TMO_1136, TMO_c0507.
Step 10: Isocitrate => cis-Aconitate. Isocitrate <=> cis-Aconitate + H2O (R01900, EC 4.2.1.3). Catalysed by aconitate hydratase A / 2-methylisocitrate dehydratase: TMO_3061.
Step 11: cis-Aconitate => Citrate. Citrate <=> cis-Aconitate + H2O (R01325, EC 4.2.1.3). Catalysed by aconitate hydratase A / 2-methylisocitrate dehydratase: TMO_3061.
Step 12: Citrate => (3S)-Citryl-CoA. Reaction R01322. No gene is listed for this step.
Step 13: (3S)-Citryl-CoA => Oxaloacetate + Acetyl-CoA. Reaction R00354. No gene is listed for this step.

[Further reactions]
* Acetoacetyl-CoA => Acetyl-CoA. 2 Acetyl-CoA <=> CoA + Acetoacetyl-CoA (R00238, EC 2.3.1.9). Catalysed by acetyl-CoA C-acetyltransferase: phaA (TMO_0154), TMO_2578, TMO_a0517, TMO_b0560, TMO_c0870.
* 10-Formyltetrahydrofolate => 5,10-Methenyltetrahydrofolate. 5,10-Methenyltetrahydrofolate + H2O <=> 10-Formyltetrahydrofolate + H+ (R01655, EC 3.5.4.9). Catalysed by methylenetetrahydrofolate dehydrogenase (NADP+) / methenyltetrahydrofolate cyclohydrolase: folD (TMO_3100).
* 5,10-Methenyltetrahydrofolate => 5,10-Methylenetetrahydrofolate. 5,10-Methylenetetrahydrofolate + NADP+ <=> 5,10-Methenyltetrahydrofolate + NADPH (R01220, EC 1.5.1.5). Catalysed by methylenetetrahydrofolate dehydrogenase (NADP+) / methenyltetrahydrofolate cyclohydrolase: folD.
* 5,10-Methylenetetrahydrofolate => 5-Methyltetrahydrofolate. 5-Methyltetrahydrofolate + NAD+ <=> 5,10-Methylenetetrahydrofolate + NADH + H+ (R07168, EC 1.5.1.54). Catalysed by methylenetetrahydrofolate reductase (NADH): metF (TMO_0825).
* Acetate => Acetyl-CoA. ATP + Acetate + CoA <=> AMP + Diphosphate + Acetyl-CoA (R00235, EC 6.2.1.1). Catalysed by acetyl-CoA synthetase: TMO_0095, TMO_0622, TMO_0846, TMO_1574, TMO_a0524.

This pathway is Carbon fixation pathways in prokaryotes - Tistrella mobilis.
KEGG pathway tmo00720
Class: Metabolism > Energy metabolism

[Modules complete in this genome]
* Phosphate acetyltransferase-acetate kinase pathway, acetyl-CoA => acetate (M00579)
